One subsystem of EMBL GEMs Nocardioides terrae CGMCC 1 7056, a genome-scale metabolic model of Nocardioides terrae CGMCC 1 7056: 8 reactions and 6 genes.
The model file names no subsystems; reactions are grouped by the subsystem or pathway that their identifiers have in BiGG, VMH, KEGG or MetaCyc, so a group may be only a fragment of its pathway.

1. Murein D,D-carboxypeptidase (murein5p3p) (periplasm), EC 3.4.16.4
   H2O + Two linked disacharide pentapeptide and tripeptide murein units (uncrosslinked, middle of chain) => D-Alanine + Two linked disacharide tetrapeptide and tripeptide murein units (uncrosslinked, middle of chain)  (periplasm)
   Genes: WP_091122029.1

2. Murein polymerizing transglycosylase
   2 Undecaprenyl-diphospho-N-acetylmuramoyl-(N-acetylglucosamine)-L-ala-D-glu-meso-2,6-diaminopimeloyl-D-ala-D-ala [cytosol] => 2 H+ [cytosol] + 2 Undecaprenyl diphosphate [cytosol] + Two linked disacharide pentapeptide murein units (uncrosslinked, middle of chain) [periplasm]
   Genes: WP_091121244.1 or WP_091122241.1 or WP_091126175.1

3. Murein crosslinking transpeptidase 1A:(A2pm->D-ala) (periplasm)
   Two linked disacharide pentapeptide murein units (uncrosslinked, middle of chain) => D-Alanine + Two disacharide linked murein units, pentapeptide crosslinked tetrapeptide (A2pm->D-ala) (middle of chain)  (periplasm)
   Genes: WP_091122241.1 or WP_091122940.1 or WP_091126186.1

4. Murein D,D-carboxypeptidase (murein5px4p) (periplasm), EC 3.4.16.4
   H2O + Two disacharide linked murein units, pentapeptide crosslinked tetrapeptide (A2pm->D-ala) (middle of chain) => D-Alanine + Two disacharide linked murein units, tetrapeptide corsslinked tetrapeptide (A2pm->D-ala) (middle of chain)  (periplasm)
   Genes: WP_091122029.1

5. Murein crosslinking transpeptidase 1B:(A2pm->A2pm) (periplasm)
   Two linked disacharide pentapeptide murein units (uncrosslinked, middle of chain) => D-Alanyl-D-alanine + Two disacharide linked murein units, pentapeptide corsslinked tripeptide (A2pm->A2pm) (middle of chain)  (periplasm)
   Genes: WP_091122241.1 or WP_091126186.1

6. Murein D,D-carboxypeptidase (murein5p5p) (periplasm), EC 3.4.16.4
   H2O + Two linked disacharide pentapeptide murein units (uncrosslinked, middle of chain) => D-Alanine + Two linked disacharide pentapeptide and tetrapeptide murein units (uncrosslinked, middle of chain)  (periplasm)
   Genes: WP_091122029.1

7. Murein D,D-carboxypeptidase (murein5p4p) (periplasm), EC 3.4.16.4
   H2O + Two linked disacharide pentapeptide and tetrapeptide murein units (uncrosslinked, middle of chain) => D-Alanine + Two linked disacharide tetrapeptide murein units (uncrosslinked, middle of chain)  (periplasm)
   Genes: WP_091122029.1

8. Murein L,D-carboxypeptidase (murein4p4p) (periplasm), EC 3.4.17.13
   H2O + Two linked disacharide tetrapeptide murein units (uncrosslinked, middle of chain) => D-Alanine + Two linked disacharide tetrapeptide and tripeptide murein units (uncrosslinked, middle of chain)  (periplasm)

Genes: WP_091122241.1, WP_091122940.1, WP_091126186.1, WP_091122029.1, WP_091121244.1, WP_091126175.1

Subsystem: Murein Biosynthesis